Regulon: Lj2g3v2412470 targets
Species: Lotus japonicus
Database: PlantRegMap
Method: promoter motif matches that lie in conserved elements or pass the FunTFBS conservation filter

Targets with a functional binding site (FunTFBS) (271):
Lj0g3v0001839, Lj0g3v0002989, Lj0g3v0007139, Lj0g3v0008689, Lj0g3v0008699, Lj0g3v0016479, Lj0g3v0017499, Lj0g3v0021369, Lj0g3v0021449, Lj0g3v0023589, Lj0g3v0035829, Lj0g3v0040559, Lj0g3v0047249, Lj0g3v0058639, Lj0g3v0076099, Lj0g3v0079029, Lj0g3v0081959, Lj0g3v0084739, Lj0g3v0085069, Lj0g3v0085079, Lj0g3v0085139, Lj0g3v0091589, Lj0g3v0092259, Lj0g3v0098119, Lj0g3v0106309,
Lj0g3v0116309, Lj0g3v0118319, Lj0g3v0119029, Lj0g3v0124799, Lj0g3v0124839, Lj0g3v0124849, Lj0g3v0124859, Lj0g3v0133039, Lj0g3v0133189, Lj0g3v0136609, Lj0g3v0141249, Lj0g3v0141769, Lj0g3v0150949, Lj0g3v0157259, Lj0g3v0162829, Lj0g3v0174049, Lj0g3v0175059, Lj0g3v0175549, Lj0g3v0179449, Lj0g3v0185059, Lj0g3v0185689, Lj0g3v0186899, Lj0g3v0187889, Lj0g3v0189779, Lj0g3v0189839,
Lj0g3v0189849, Lj0g3v0190349, Lj0g3v0194399, Lj0g3v0196199, Lj0g3v0198559, Lj0g3v0217259, Lj0g3v0217489, Lj0g3v0217509, Lj0g3v0219069, Lj0g3v0225559, Lj0g3v0225899, Lj0g3v0227079, Lj0g3v0227089, Lj0g3v0227629, Lj0g3v0230659, Lj0g3v0240869, Lj0g3v0241109, Lj0g3v0241119, Lj0g3v0249469, Lj0g3v0250209, Lj0g3v0258689, Lj0g3v0262679, Lj0g3v0263269, Lj0g3v0264259, Lj0g3v0279309,
Lj0g3v0281289, Lj0g3v0285129, Lj0g3v0286169, Lj0g3v0290749, Lj0g3v0294899, Lj0g3v0294909, Lj0g3v0294919, Lj0g3v0296689, Lj0g3v0303629, Lj0g3v0308019, Lj0g3v0311429, Lj0g3v0314599, Lj0g3v0316189, Lj0g3v0319049, Lj0g3v0319159, Lj0g3v0320349, Lj0g3v0321899, Lj0g3v0322019, Lj0g3v0325969, Lj0g3v0326699, Lj0g3v0329879, Lj0g3v0331579, Lj0g3v0333489, Lj0g3v0333519, Lj0g3v0333529,
Lj0g3v0334279, Lj0g3v0340329, Lj0g3v0351259, Lj0g3v0351589, Lj0g3v0355609, Lj0g3v0361509, Lj1g3v0385590, Lj1g3v0491040, Lj1g3v0569170, Lj1g3v0786170, Lj1g3v0913240, Lj1g3v1092570, Lj1g3v1276950, Lj1g3v1527400, Lj1g3v1788250, Lj1g3v1798520, Lj1g3v1932840, Lj1g3v2110440, Lj1g3v2156570, Lj1g3v2298630, Lj1g3v2373600, Lj1g3v2580710, Lj1g3v2809490, Lj1g3v2940660, Lj1g3v3381430,
Lj1g3v3835790, Lj1g3v3975060, Lj1g3v3975920, Lj1g3v4058790, Lj1g3v4106950, Lj1g3v4205490, Lj1g3v4433200, Lj1g3v4551130, Lj1g3v4615510, Lj1g3v4727870, Lj1g3v4955460, Lj1g3v4998370, Lj1g3v5060420, Lj1g3v5062570, Lj1g3v5062750, Lj2g3v0027980, Lj2g3v0156860, Lj2g3v0360370, Lj2g3v0473860, Lj2g3v0604360, Lj2g3v0742070, Lj2g3v1013060, Lj2g3v1017640, Lj2g3v1034670.2, Lj2g3v1058110,
Lj2g3v1196330, Lj2g3v1277530, Lj2g3v1437130, Lj2g3v1468600, Lj2g3v1485040, Lj2g3v1647680, Lj2g3v1647690, Lj2g3v1659250, Lj2g3v1659260, Lj2g3v2001780, Lj2g3v2560080, Lj2g3v2879480, Lj2g3v2879490, Lj2g3v2971700, Lj2g3v3164060, Lj2g3v3209620, Lj3g3v0381750, Lj3g3v0382760, Lj3g3v0755100, Lj3g3v0755200, Lj3g3v0755210, Lj3g3v0938070, Lj3g3v1112890, Lj3g3v1225610, Lj3g3v1340280,
Lj3g3v1340380, Lj3g3v1378320, Lj3g3v1855650, Lj3g3v1983380, Lj3g3v1993910, Lj3g3v2040170, Lj3g3v2054390, Lj3g3v2247150, Lj3g3v2320630, Lj3g3v2515230, Lj3g3v2515240, Lj3g3v2577210, Lj3g3v2691700, Lj3g3v2693140, Lj3g3v2740680, Lj3g3v2740690, Lj3g3v2809240, Lj3g3v2809250, Lj3g3v2926260, Lj3g3v2926330, Lj3g3v2948650, Lj3g3v2987120, Lj3g3v3006200, Lj3g3v3056870, Lj3g3v3081240,
Lj3g3v3188410, Lj3g3v3476800, Lj4g3v0133530, Lj4g3v0450260, Lj4g3v0462540, Lj4g3v0483830, Lj4g3v0485600, Lj4g3v0599880, Lj4g3v0620110, Lj4g3v0669820, Lj4g3v0732800, Lj4g3v1154260, Lj4g3v1273470, Lj4g3v1286120, Lj4g3v1334910, Lj4g3v2172480, Lj4g3v2265110, Lj4g3v2265120, Lj4g3v2603780, Lj4g3v2605840, Lj4g3v2605860, Lj4g3v2704750, Lj4g3v2728250, Lj4g3v2728260, Lj4g3v2859530,
Lj5g3v0085130, Lj5g3v0465990, Lj5g3v0529300, Lj5g3v0539970, Lj5g3v0706650, Lj5g3v0706660, Lj5g3v0875590, Lj5g3v0921080, Lj5g3v1004390, Lj5g3v1004400, Lj5g3v1415210, Lj5g3v1415380, Lj5g3v1534560, Lj5g3v1602260, Lj5g3v1626860, Lj5g3v2011390, Lj5g3v2027180, Lj5g3v2045980, Lj5g3v2113380, Lj5g3v2292630, Lj6g3v0450070, Lj6g3v0523810, Lj6g3v0523820, Lj6g3v0574600, Lj6g3v0607200,
Lj6g3v0607210, Lj6g3v0753090.2, Lj6g3v0778660, Lj6g3v0920400, Lj6g3v0961570, Lj6g3v1018320, Lj6g3v1138480, Lj6g3v1316270, Lj6g3v1443340, Lj6g3v1443350, Lj6g3v1443470, Lj6g3v1589790, Lj6g3v1707240, Lj6g3v1904540, Lj6g3v1915740, Lj6g3v1915750, Lj6g3v2006240, Lj6g3v2218740, Lj6g3v2218750, Lj6g3v2218760, Lj6g3v2258890

Targets with a motif in a conserved element (903):
Lj2g3v2426070, Lj0g3v0323129, Lj0g3v0050999, Lj0g3v0302939, Lj5g3v2113450, Lj5g3v1927350, Lj0g3v0314259, Lj5g3v0106000, Lj0g3v0357699, Lj2g3v1659240, Lj0g3v0036499, Lj1g3v0261900, Lj0g3v0326769, Lj5g3v2060740, Lj0g3v0350289, Lj0g3v0236889, Lj3g3v2959700, Lj2g3v1106450, Lj0g3v0344039, Lj3g3v0787250, Lj4g3v2730320, Lj0g3v0319429, Lj0g3v0324859, Lj5g3v1207870, Lj0g3v0047659,
Lj0g3v0194799, Lj0g3v0327319, Lj0g3v0108879, Lj0g3v0353189, Lj1g3v0296920, Lj4g3v2192540, Lj5g3v2179810, Lj0g3v0355369, Lj0g3v0324549, Lj0g3v0292029, Lj2g3v0059520, Lj2g3v0621600, Lj1g3v0265410, Lj0g3v0038669, Lj5g3v0508000, Lj1g3v4742460, Lj0g3v0270359, Lj0g3v0289009, Lj0g3v0324839, Lj6g3v0753160, Lj0g3v0306429, Lj0g3v0028799, Lj3g3v0427300, Lj5g3v0473560, Lj3g3v0679240,
Lj0g3v0305159, Lj2g3v1436870, Lj0g3v0336089, Lj0g3v0315209, Lj1g3v3386950, Lj0g3v0291479, Lj0g3v0119639, Lj4g3v1881830, Lj5g3v0724710, Lj0g3v0328319, Lj2g3v3007540, Lj2g3v3302440, Lj0g3v0305259, Lj6g3v1693300, Lj0g3v0316779, Lj0g3v0261279, Lj2g3v1012820, Lj0g3v0310919, Lj6g3v0000090, Lj5g3v0105980, Lj4g3v1289550, Lj0g3v0321089, Lj0g3v0309729, Lj0g3v0062139, Lj0g3v0316139,
Lj0g3v0317989, Lj0g3v0351819, Lj0g3v0268089.2, Lj6g3v1089060, Lj0g3v0200749, Lj0g3v0186669, Lj3g3v0336720, Lj0g3v0230239, Lj3g3v1631810, Lj0g3v0015629, Lj3g3v0938040, Lj2g3v1903410, Lj0g3v0047999, Lj0g3v0079849, Ljchlorog3v0013490, Lj0g3v0345649, Lj4g3v0462480, Lj0g3v0318559, Lj0g3v0308949, Lj0g3v0231159, Lj0g3v0192269, Lj4g3v0879150, Lj4g3v1332890, Lj0g3v0019639, Lj0g3v0310569,
Lj0g3v0362879, Lj5g3v1275060, Lj4g3v2139360, Lj0g3v0164559, Lj4g3v1440920, Lj0g3v0103889, Lj0g3v0335579, Lj1g3v1388160, Lj1g3v3354490, Lj0g3v0357889, Lj3g3v3079200, Lj0g3v0318009, Lj6g3v2274810, Lj0g3v0292689, Lj0g3v0313119, Lj0g3v0013879, Lj0g3v0326759, Lj0g3v0307839, Lj0g3v0027039, Lj0g3v0058489, Lj1g3v4202360, Lj0g3v0357929, Lj0g3v0089799, Lj0g3v0123969, Lj3g3v0718720,
Lj0g3v0318599, Lj6g3v1693310, Lj4g3v1660960, Lj6g3v0819100, Lj0g3v0004989, Lj1g3v2979260, Lj0g3v0135239, Lj0g3v0335999, Lj0g3v0304829, Lj0g3v0358159, Lj0g3v0050619, Lj0g3v0077239, Lj2g3v1455080, Lj0g3v0358009, Lj0g3v0114249, Lj2g3v1550520, Lj0g3v0033489, Lj0g3v0283479, Lj0g3v0323059, Lj0g3v0214579, Lj4g3v3099500, Lj1g3v3642070, Lj6g3v0540620, Lj0g3v0069719, Lj5g3v0942000,
Lj0g3v0335259, Lj0g3v0331059, Ljchlorog3v0000320, Lj3g3v2575570, Lj1g3v1386420, Lj0g3v0300029, Lj1g3v1123970, Lj3g3v2908360, Lj2g3v2016240, Lj2g3v0533670, Lj0g3v0352089, Lj0g3v0349919, Lj1g3v2153450, Lj0g3v0302409, Lj0g3v0353569, Lj5g3v0615690, Lj6g3v0365890, Lj0g3v0312089, Lj0g3v0027019, Lj0g3v0333979, Lj0g3v0348429, Lj0g3v0319629, Lj0g3v0357369, Lj0g3v0349039, Lj2g3v3337350,
Lj1g3v0971990, Lj0g3v0333649, Lj1g3v0295760, Lj5g3v0642740, Lj1g3v4998460, Lj0g3v0336729, Lj1g3v4554560, Lj0g3v0303309, Lj5g3v1014910, Lj0g3v0192069, Lj2g3v1455070, Lj0g3v0327729, Lj0g3v0331119, Lj0g3v0244069, Lj0g3v0335049, Lj0g3v0027029, Lj0g3v0362299, Lj0g3v0124089, Lj0g3v0290019, Lj4g3v1560470, Lj1g3v3975020, Lj3g3v3237870, Lj0g3v0110339, Lj5g3v0110920, Lj5g3v0089490,
Lj0g3v0339719, Lj0g3v0306549, Lj0g3v0318069, Lj0g3v0354879, Lj0g3v0325849, Lj0g3v0298129, Lj0g3v0344869, Lj0g3v0339859, Lj4g3v2139420, Lj3g3v0273620, Lj0g3v0290519, Lj1g3v0037720, Lj0g3v0342329, Lj0g3v0356869, Lj5g3v0642700, Lj0g3v0355719, Lj5g3v2013810, Lj3g3v3527060, Lj0g3v0343069, Lj4g3v2093720, Lj0g3v0283469, Lj0g3v0051029, Lj2g3v0533660, Lj0g3v0306749, Lj0g3v0338949,
Lj0g3v0200359, Lj6g3v1966830, Lj0g3v0334319, Lj0g3v0336379, Lj0g3v0325189, Lj0g3v0108949, Lj0g3v0298359, Lj0g3v0328999, Lj1g3v4957680, Lj5g3v1014570, Lj5g3v1958050, Lj3g3v2902980, Lj0g3v0347659, Lj2g3v3224520, Lj0g3v0309269, Lj1g3v0318210, Lj3g3v0105890, Lj0g3v0301389, Lj2g3v2771280, Lj0g3v0047109, Lj3g3v0429510, Lj0g3v0334889, Lj2g3v2647230, Lj0g3v0227299, Lj1g3v0129600,
Lj0g3v0058719, Lj0g3v0343059, Lj0g3v0317969, Lj0g3v0357279, Lj4g3v2691880, Lj1g3v4730380, Lj0g3v0338099, Lj4g3v0072250, Lj4g3v3099310, Lj5g3v1602280, Lj1g3v1527590, Lj0g3v0335809, Lj4g3v2139390, Lj4g3v3114870, Lj0g3v0309179, Lj1g3v3847390, Lj0g3v0316509, Lj4g3v1376880, Lj1g3v3833830, Lj0g3v0351559, Lj0g3v0173989, Lj0g3v0308839, Lj4g3v3114060, Lj0g3v0270369, Lj6g3v1826370,
Lj2g3v3339180, Lj0g3v0306439, Lj4g3v0072300, Lj3g3v2340930, Lj5g3v1530070, Lj5g3v1003820, Lj0g3v0114999, Lj2g3v1560850, Lj1g3v4753030, Lj0g3v0350929, Lj2g3v1012830, Lj0g3v0310409, Lj0g3v0295769, Lj5g3v1207860, Lj0g3v0215399, Lj6g3v1709510, Lj0g3v0358149, Lj0g3v0332199, Lj0g3v0319509, Lj0g3v0081809, Lj6g3v0758870, Lj0g3v0315259, Lj0g3v0330799, Lj0g3v0270569, Lj5g3v0087400,
Lj0g3v0319489, Lj2g3v3339190, Lj0g3v0355479, Lj0g3v0304019, Lj1g3v5058310, Lj0g3v0345169, Lj0g3v0302249, Lj0g3v0352859, Lj6g3v0435130, Lj0g3v0118889, Lj0g3v0336789, Lj0g3v0214459, Lj0g3v0353729, Lj0g3v0348549, Lj6g3v0523850, Lj1g3v0898740, Lj0g3v0337129, Lj0g3v0028809, Lj0g3v0189389, Lj0g3v0047669, Lj0g3v0316199, Lj0g3v0348249, Lj0g3v0341009, Lj6g3v1088810, Ljchlorog3v0013180,
Lj5g3v1207850, Lj0g3v0313589, Lj0g3v0311279, Lj0g3v0190409, Lj6g3v0933500, Lj0g3v0350699, Lj4g3v2604680, Lj4g3v0166430, Lj0g3v0328209, Lj2g3v0635630, Lj0g3v0169149, Lj0g3v0345149, Lj5g3v2179820, Lj4g3v0768610, Lj1g3v1386970, Lj0g3v0342359, Lj0g3v0105479, Lj0g3v0307579, Lj0g3v0329409, Lj5g3v0706550, Lj0g3v0201099, Lj0g3v0325669, Lj5g3v1533330, Lj4g3v0213500, Lj4g3v2604790,
Lj0g3v0189289, Lj3g3v0420630, Lj0g3v0329789, Lj0g3v0170729, Lj0g3v0183389, Lj6g3v1968090, Lj3g3v1602730, Lj3g3v2905160, Lj0g3v0024119, Lj0g3v0347169, Lj0g3v0349689, Lj6g3v1885540, Lj0g3v0315829, Lj0g3v0312139, Lj0g3v0267869, Lj0g3v0121149, Lj0g3v0020729, Lj0g3v0318059, Lj2g3v2647220, Lj2g3v1389540, Lj4g3v0282700, Lj6g3v1691200, Lj0g3v0271099, Lj0g3v0316889, Lj2g3v2553830,
Lj4g3v3110660, Lj0g3v0322829, Lj6g3v0522780, Lj4g3v2573580, Lj0g3v0022069, Ljchlorog3v0013200, Lj1g3v4692910, Lj6g3v0000100, Lj1g3v1386980, Lj5g3v0642730, Lj0g3v0357289, Lj1g3v1788310, Lj0g3v0018869, Lj6g3v1742760, Lj2g3v1612070, Lj2g3v1560830, Lj0g3v0339349, Lj0g3v0348309, Lj4g3v2731570.2, Lj3g3v2734980, Lj0g3v0269609, Lj0g3v0077199, Lj1g3v0162530, Lj1g3v4753050, Lj1g3v1386510,
Lj0g3v0305379, Lj6g3v2006260, Lj1g3v0047820, Lj0g3v0156999, Lj3g3v2185890, Lj0g3v0289479, Lj5g3v0855790, Lj6g3v0217240, Lj0g3v0355309, Lj6g3v0815610, Lj0g3v0322839, Lj3g3v0017520, Lj0g3v0340349, Lj0g3v0351709, Lj0g3v0298239, Lj6g3v0585390, Lj3g3v1238820, Lj0g3v0305099, Lj0g3v0230249, Lj5g3v1207920, Lj0g3v0268459, Lj0g3v0306049, Lj0g3v0081359, Lj1g3v2938450, Lj6g3v1318530,
Lj0g3v0293699, Lj0g3v0146989, Lj0g3v0259599, Lj1g3v0116390, Lj0g3v0322509, Lj0g3v0109849, Lj6g3v1585630, Lj0g3v0039219, Lj3g3v3639640, Lj0g3v0328679, Lj4g3v3113530, Lj2g3v1659660, Lj6g3v1693380, Lj6g3v1693590, Lj0g3v0231519, Lj1g3v0764430, Lj0g3v0236829, Lj6g3v0758880, Lj0g3v0003849, Lj0g3v0329279, Lj0g3v0330129, Lj1g3v1381010, Lj3g3v3678800, Lj0g3v0353019, Lj3g3v3527340,
Lj4g3v2526040, Lj2g3v1436860, Lj0g3v0340089, Lj0g3v0205029, Lj4g3v0986760, Lj1g3v1049410, Lj2g3v2925150, Lj1g3v2809310, Lj5g3v1207940, Lj3g3v2807990, Lj6g3v1018480, Lj5g3v2290060, Lj4g3v0072330, Lj0g3v0353929, Lj1g3v0627420, Lj0g3v0077219, Lj6g3v0000070, Lj0g3v0159369, Lj1g3v0426430, Lj0g3v0323949, Lj0g3v0004979, Lj4g3v3113520, Lj5g3v1864520, Lj0g3v0108819, Lj0g3v0167389,
Lj0g3v0357509, Lj1g3v2141050, Lj2g3v1612050, Lj3g3v3376350, Lj0g3v0328329, Lj4g3v2575010, Lj0g3v0073939, Lj4g3v0072260, Lj0g3v0317999, Lj6g3v2192070, Lj2g3v0636710, Lj4g3v0211250, Lj6g3v0597010, Lj2g3v2532280, Lj5g3v0855750, Lj0g3v0300739, Lj4g3v1335090, Lj0g3v0337119, Lj0g3v0189379, Lj1g3v3592770, Lj0g3v0360019, Ljchlorog3v0013470, Lj0g3v0291049, Ljchlorog3v0013130, Lj0g3v0249239,
Lj0g3v0341539, Lj1g3v0672340, Lj0g3v0309719, Lj0g3v0059359, Lj2g3v0344990, Lj0g3v0357809, Lj0g3v0351569, Lj3g3v0289960, Lj3g3v0766040, Lj5g3v1453360, Lj4g3v3114720, Lj0g3v0026939, Lj0g3v0335079, Lj0g3v0308819, Lj0g3v0113959, Lj0g3v0236259, Lj5g3v2237550, Lj0g3v0353909, Lj0g3v0309329, Lj1g3v5021220, Lj0g3v0323989, Lj4g3v3111700, Lj0g3v0141009, Lj2g3v3106200, Lj0g3v0324689,
Lj0g3v0333739, Lj1g3v0037730, Lj0g3v0355739, Lj0g3v0353499, Lj0g3v0333209, Lj0g3v0051079, Lj0g3v0316079, Lj5g3v2027130, Lj1g3v0438940, Lj0g3v0049449, Lj0g3v0335789, Lj0g3v0294259, Lj0g3v0066489, Lj0g3v0343389, Lj2g3v1648070, Lj1g3v4753060, Lj0g3v0289609, Lj0g3v0330819, Lj0g3v0338769, Lj3g3v2309960, Lj0g3v0322529, Lj0g3v0289189, Lj0g3v0328479, Lj0g3v0324049, Lj5g3v0642840,
Lj0g3v0210259, Lj1g3v1354730, Lj1g3v0016640, Lj0g3v0345669, Lj0g3v0078879, Lj0g3v0304839, Lj0g3v0306019, Lj0g3v0312129, Lj0g3v0303799, Lj0g3v0362849, Lj3g3v2309950, Lj4g3v1881840, Lj0g3v0293009, Lj4g3v1983350, Lj1g3v3443790, Lj0g3v0349669, Lj2g3v2624090, Lj5g3v0670360, Lj4g3v1108330, Lj0g3v0356859, Lj6g3v1693470, Lj0g3v0079239, Lj3g3v2340960, Lj0g3v0039199, Lj1g3v3076180,
Lj0g3v0322009, Lj0g3v0347779, Lj2g3v2339470, Lj0g3v0222489, Lj5g3v0614620, Lj3g3v0338900, Lj0g3v0304819, Lj2g3v2088420, Lj0g3v0326489, Lj0g3v0329459, Lj4g3v0620160, Lj4g3v0254360, Lj0g3v0310539, Lj0g3v0354099, Lj0g3v0109839, Lj5g3v0855780, Lj0g3v0240669, Lj0g3v0342059, Lj1g3v0476720, Lj0g3v0298969, Lj5g3v0724740, Lj4g3v0213420, Lj1g3v2809190, Lj0g3v0347889, Lj5g3v0614610,
Lj6g3v0753150, Lj0g3v0305169, Lj0g3v0078509, Lj6g3v0084320, Lj0g3v0317549, Lj0g3v0060199, Lj0g3v0310559, Lj0g3v0356989, Lj0g3v0334969, Lj1g3v0047830, Lj0g3v0355319, Lj4g3v0879050, Lj2g3v2016220, Lj0g3v0289349, Lj0g3v0177449, Lj0g3v0309279, Lj0g3v0309259, Lj0g3v0140389, Lj5g3v0089470, Lj0g3v0307829, Lj0g3v0245909, Lj0g3v0327529, Lj0g3v0168829, Lj0g3v0316519, Lj0g3v0304809,
Lj0g3v0177249, Lj1g3v1289200, Lj3g3v3237860, Lj0g3v0314129, Ljchlorog3v0013540, Lj0g3v0259589, Lj0g3v0261319, Lj1g3v0128870, Lj0g3v0338959, Lj4g3v0987830, Lj0g3v0351149, Lj4g3v0282450, Lj0g3v0207739, Lj0g3v0290629, Lj0g3v0262629, Lj0g3v0243369, Lj0g3v0311059, Lj0g3v0362869, Lj2g3v0345020, Lj4g3v0213440, Lj3g3v2576830, Lj0g3v0353969, Lj0g3v0327469, Lj4g3v1880540, Lj5g3v1207810,
Lj0g3v0329219, Lj3g3v3337620, Lj5g3v0890610, Lj6g3v0216970, Lj0g3v0341099, Lj0g3v0345139, Lj0g3v0102029, Lj5g3v2237560, Lj0g3v0075499, Lj0g3v0111229, Lj4g3v0768550, Lj0g3v0080619, Lj0g3v0053959, Lj0g3v0042719, Lj4g3v2253630, Lj6g3v1675410, Lj5g3v1875180, Lj6g3v0753130, Lj4g3v3018410, Lj6g3v1693330, Lj0g3v0363059, Lj0g3v0096119, Lj0g3v0028679, Lj0g3v0343289, Lj0g3v0028839,
Lj0g3v0307149, Lj6g3v1691050, Lj0g3v0344059, Lj0g3v0359759, Lj0g3v0307269, Lj5g3v0845680, Lj3g3v0549690, Lj4g3v0213510, Lj6g3v0959420, Lj0g3v0347519, Lj0g3v0321969, Lj0g3v0275889, Lj5g3v1275070, Lj2g3v1705470, Lj4g3v0072280, Lj0g3v0078519, Lj1g3v3218010, Lj0g3v0349049, Lj0g3v0324229, Lj0g3v0316709, Lj6g3v1318500, Lj0g3v0308149, Lj0g3v0280989, Lj3g3v3337700, Lj0g3v0330309,
Lj5g3v0998690, Lj2g3v1468390, Lj0g3v0317759, Lj1g3v0261810, Lj4g3v0879130, Lj0g3v0258019, Lj1g3v0261800, Lj4g3v0959990, Lj0g3v0310099, Lj4g3v2020470, Lj0g3v0009509, Lj0g3v0306069, Lj2g3v1915590, Lj2g3v1815170, Lj0g3v0322919, Lj0g3v0355559, Lj0g3v0345399, Lj1g3v3716340, Lj0g3v0354269, Lj0g3v0296419, Lj5g3v1015230, Lj0g3v0291279, Lj0g3v0237589, Lj5g3v0110930, Lj0g3v0226379,
Lj1g3v3833980, Lj0g3v0108209, Lj4g3v0213390, Lj0g3v0319479, Lj0g3v0034479, Lj0g3v0353879, Lj0g3v0362159, Lj3g3v1855800, Lj4g3v1332910, Lj3g3v0462310, Lj2g3v1728900, Lj3g3v3527240, Lj0g3v0347089, Lj0g3v0350279, Lj2g3v2125490, Lj0g3v0231169, Lj3g3v3513500, Lj1g3v0330940, Lj0g3v0335879, Lj0g3v0221949, Lj0g3v0276199, Lj0g3v0028739, Lj0g3v0222179, Lj1g3v2140900, Lj2g3v1877680,
Lj0g3v0328689, Lj0g3v0210229, Lj0g3v0317409, Lj0g3v0034489, Lj0g3v0309319, Lj3g3v1631570, Lj0g3v0073009, Lj1g3v3444010, Lj3g3v2309970, Lj5g3v1875190, Lj0g3v0296569, Lj1g3v0775750, Lj0g3v0021269, Lj0g3v0339679, Lj0g3v0324829, Lj0g3v0291999, Lj0g3v0164159, Lj2g3v0435600, Lj0g3v0342039, Lj0g3v0338359, Lj0g3v0349639, Lj0g3v0078829, Lj1g3v2894980, Lj4g3v2575020, Lj0g3v0019709,
Lj1g3v1755650, Lj0g3v0158289, Lj0g3v0325369, Lj4g3v1288480, Lj0g3v0027049, Lj6g3v1415830, Lj0g3v0349339, Lj0g3v0339509, Lj1g3v4554570, Lj0g3v0303149, Lj3g3v1339080, Lj0g3v0250889, Lj5g3v2183640, Lj3g3v1295710, Lj0g3v0290909, Lj1g3v2139660, Lj1g3v0725810, Lj1g3v0606370, Lj0g3v0073919, Lj0g3v0348539, Lj3g3v0258370, Lj3g3v1113650, Lj4g3v2539190, Lj4g3v0586770, Lj0g3v0189399,
Lj0g3v0335569, Lj0g3v0227039, Lj0g3v0358409, Lj1g3v0318840, Lj0g3v0309509, Lj0g3v0298719, Lj1g3v0261820, Lj0g3v0166999, Lj0g3v0146869, Lj1g3v3404500, Lj0g3v0139769, Lj4g3v1327780, Lj4g3v2716940, Lj2g3v2089770, Lj4g3v2121710, Lj3g3v0423930, Lj0g3v0321949, Lj0g3v0113949, Lj0g3v0328389, Lj0g3v0363599, Lj0g3v0129589, Lj0g3v0298999, Lj3g3v1313780, Lj0g3v0330159, Lj0g3v0268089.3,
Lj0g3v0131869, Lj4g3v1329770, Lj1g3v4446650, Lj0g3v0141139, Lj0g3v0357209, Lj3g3v1146010, Lj2g3v2537560, Lj4g3v2094910, Lj5g3v2246110, Lj0g3v0306059, Lj2g3v0743190, Lj0g3v0330939, Lj0g3v0326559, Lj5g3v0855760, Lj2g3v2925120, Lj2g3v1536360, Lj0g3v0077079, Lj0g3v0306759, Lj0g3v0087739, Lj4g3v2095020, Lj4g3v0072320, Lj0g3v0311649, Lj0g3v0147889, Lj2g3v0253380, Lj3g3v1063700,
Lj2g3v1645520, Lj0g3v0293179, Lj0g3v0322729, Lj4g3v0213480, Lj3g3v2309930, Lj0g3v0335019, Lj1g3v2139650, Lj2g3v1014270, Lj1g3v4578560, Lj1g3v3389010, Lj1g3v0162520, Lj6g3v1318470, Lj0g3v0357939, Lj4g3v1983220, Lj0g3v0028879, Lj0g3v0304609, Lj0g3v0355839, Lj6g3v1318490, Lj0g3v0312079, Lj0g3v0334779, Lj1g3v4753020, Lj2g3v2124910, Lj0g3v0309209, Lj1g3v5034930, Lj0g3v0316799,
Lj4g3v0213360, Lj1g3v0268620, Lj0g3v0301919, Lj4g3v2139380, Lj0g3v0364129, Lj0g3v0355069, Lj1g3v1134050, Lj0g3v0321539, Lj0g3v0264599, Lj0g3v0264619, Lj0g3v0320159, Lj0g3v0345939, Lj6g3v1693350, Lj4g3v0072420, Lj0g3v0347439, Lj0g3v0337959, Lj0g3v0306889, Lj2g3v1728910, Lj0g3v0064199, Lj0g3v0345009, Lj0g3v0325019, Lj6g3v0000080, Lj1g3v3218120, Lj0g3v0101029, Lj0g3v0340339,
Lj4g3v2286030, Lj0g3v0344569, Lj0g3v0322499
